One subsystem of AGORA2 Capnocytophaga sputigena ATCC 33612, a genome-scale metabolic model of Capnocytophaga sputigena ATCC 33612, version 2.01: 31 reactions and 24 genes.

1. 4-amino-4-deoxychorismate synthase, EC 2.6.1.85
   chorismate + L-glutamine -> 4-amino-4-deoxychorismate + L-glutamate  (cytosol)
   Genes: 553177.6.2420_22.peg

2. 4-aminobenzoate synthase, EC 4.1.3.38
   4-amino-4-deoxychorismate -> 4-Aminobenzoate + proton + Pyruvate  (cytosol)
   Genes: 553177.6.2124.peg or 553177.6.2419.peg

3. dihydropteroate synthase, EC 2.5.1.15
   2-Amino-4-hydroxy-6-hydroxymethyl-7,8-dihydropteridine + 4-Aminobenzoate -> Dihydropteroate + Water  (cytosol)
   Genes: g.2243.peg.312

4. dihydrofolate synthase, EC 6.3.2.12
   ATP + Dihydropteroate + L-glutamate -> ADP + 7,8-Dihydrofolate + proton + hydrogenphosphate  (cytosol)
   Genes: 553177.6.464_11_19.peg

5. dihydrofolate reductase, EC 1.5.1.3
   7,8-Dihydrofolate + Nicotinamide adenine dinucleotide phosphate <-> Folate + Nicotinamide adenine dinucleotide phosphate - reduced  (cytosol)
   Genes: g.2243.peg.154

6. Dihydrofolate Reductase, EC 1.5.1.3
   7,8-Dihydrofolate + proton + Nicotinamide adenine dinucleotide phosphate - reduced <-> Nicotinamide adenine dinucleotide phosphate + 5,6,7,8-Tetrahydrofolate  (cytosol)
   Genes: 553177.6.1782_12.peg

7. Folylpolyglutamate Synthetase, EC 6.3.2.17
   ATP + 4 L-glutamate + 5,6,7,8-Tetrahydrofolate -> pentaglutamyl folate (THF) + ADP + 3 Water + proton + hydrogenphosphate  (cytosol)
   Genes: 553177.6.peg.464

8. TetrahydrofolateL-glutamate gamma-ligase (ADP-forming), EC 6.3.2.17
   ATP + L-glutamate + 5,6,7,8-Tetrahydrofolate -> ADP + proton + hydrogenphosphate + Tetrahydrofolyl-[Glu](2)  (cytosol)
   Genes: 553177.6.464_11_19.peg

9. Formate-Tetrahydrofolate Ligase, EC 6.3.2.17
   ATP + Formate + 5,6,7,8-Tetrahydrofolate -> 10-Formyltetrahydrofolate + ADP + hydrogenphosphate  (cytosol)
   Genes: g.2243.peg.490

10. Folylpolyglutamate Synthetase (10Fthf), EC 6.3.2.17
   10-Formyltetrahydrofolate + ATP + 4 L-glutamate -> 10-formyltetrahydrofolate-[Glu](5) + ADP + 3 Water + proton + hydrogenphosphate  (cytosol)
   Genes: g.2243.peg.2595 and g.2243.peg.2595

11. Methenyltetrahydrofolate Cyclohydrolase, EC 3.5.4.9
   Water + 5,10-Methenyltetrahydrofolate <-> 10-Formyltetrahydrofolate + proton  (cytosol)
   Genes: g.2243.peg.490 or (g.2243.peg.2314 and g.2243.peg.2314)

12. Glutamate formiminotransferase (EC 2.1.2.5) @ Glutamate formyltransferase
   5-Formiminotetrahydrofolate + L-glutamate <-> N-Formimidoyl-L-glutamate + proton + 5,6,7,8-Tetrahydrofolate  (cytosol)
   Genes: g.2243.peg.515

13. Glycine Cleavage System, EC 2.1.2.10
   Glycine + Nicotinamide adenine dinucleotide + 5,6,7,8-Tetrahydrofolate -> Carbon dioxide + 5,10-Methylenetetrahydrofolate + Nicotinamide adenine dinucleotide - reduced + Ammonium  (cytosol)
   Genes: g.2243.peg.1572

14. methylenetetrahydrofolate reductase NADPH2, EC 1.5.1.20
   5-Methyltetrahydrofolate + Nicotinamide adenine dinucleotide phosphate <-> 2 proton + 5,10-Methylenetetrahydrofolate + Nicotinamide adenine dinucleotide phosphate - reduced  (cytosol)
   Genes: g.2243.peg.132

15. Methylenetetrahydrofolate Dehydrogenase (NADP), EC 1.5.1.5
   5,10-Methylenetetrahydrofolate + Nicotinamide adenine dinucleotide phosphate <-> 5,10-Methenyltetrahydrofolate + Nicotinamide adenine dinucleotide phosphate - reduced  (cytosol)
   Genes: g.2243.peg.2314 and g.2243.peg.2314

16. aminomethyltransferase
   5-formyltetrahydrofolate(2-) + proton <-> Water + 5,10-Methenyltetrahydrofolate  (cytosol)
   Genes: g.2243.peg.1572

17. dihydropteroate synthase, EC 2.5.1.15
   4-Aminobenzoate + 6-hydroxymethyl-dihydropterin pyrophosphate -> Dihydropteroate + Diphosphate  (cytosol)
   Genes: 553177.6.peg.1864

18. dihydropteroate synthase, EC 2.5.1.15
   2-Amino-4-hydroxy-6-hydroxymethyl-7,8-dihydropteridine diphosphate + 4-Aminobenzoate -> Dihydropteroate + Diphosphate  (cytosol)
   Genes: 553177.6.1864.peg

19. alkaline phosphatase (Dihydroneopterin), EC 3.1.3.1
   7,8-dihydroneopterin 3-triphosphate(4-) + 3 Water -> Dihydroneopterin + 2 proton + 3 hydrogenphosphate  (cytosol)
   Genes: g.2243.peg.552

20. dihydroneopterin aldolase, EC 4.1.2.25
   Dihydroneopterin -> 2-Amino-4-hydroxy-6-hydroxymethyl-7,8-dihydropteridine + glycolaldehyde  (cytosol)
   Genes: 553177.6.335_7.peg

21. 2-amino-4-hydroxy-6-hydroxymethyldihydropteridine diphosphokinase, EC 2.7.6.3
   2-Amino-4-hydroxy-6-hydroxymethyl-7,8-dihydropteridine + ATP -> 2-Amino-4-hydroxy-6-hydroxymethyl-7,8-dihydropteridine diphosphate + AMP + proton  (cytosol)
   Genes: 553177.6.1869.peg

22. dihydroneopterin aldolase, EC 4.1.2.25
   Dihydroneopterin -> 6-hydroxymethyl dihydropterin + glycolaldehyde  (cytosol)
   Genes: 553177.6.peg.335

23. 6-hydroxymethyl-dihydropterin pyrophosphokinase, EC 2.7.6.3
   6-hydroxymethyl dihydropterin + ATP -> 6-hydroxymethyl-dihydropterin pyrophosphate + AMP + proton  (cytosol)
   Genes: 553177.6.peg.1869

24. Meso-diaminopimelate D-dehydrogenase, EC 1.4.1.16
   meso-2,6-Diaminoheptanedioate + Water + Nicotinamide adenine dinucleotide phosphate <-> proton + L-2-Amino-6-oxopimelate + Nicotinamide adenine dinucleotide phosphate - reduced + Ammonium  (cytosol)
   Genes: 553177.6.2534.peg

25. Dihydroneopterin triphosphate pyrophosphatase, EC 3.6.1.-
   7,8-dihydroneopterin 3-triphosphate(4-) + Water -> Dihydroneopterin monophosphate + proton + Diphosphate  (cytosol)

26. Dihydroneopterin monophosphate dephosphorylase, EC 3.6.1.-
   Dihydroneopterin monophosphate + Water -> Dihydroneopterin + hydrogenphosphate  (cytosol)

27. 5-Formethyltetrahydrofolate Cyclo-Ligase, EC 6.3.3.2
   5-formyltetrahydrofolate(2-) + ATP -> ADP + 5,10-Methenyltetrahydrofolate + hydrogenphosphate  (cytosol)
   Genes: g.2243.peg.2187

28. GTP 7, 8-8, 9-Dihydrolase, EC 3.5.4.16
   GTP + Water -> Formamidopyrimidine nucleoside triphosphate  (cytosol)
   Genes: g.2243.peg.2068

29. Formamidopyrimidine Nucleoside Triphosphate 7, 8-8, 9-Dihydrolase, EC 3.5.4.16
   Formamidopyrimidine nucleoside triphosphate + Water -> 2,5-Diaminopyrimidine nucleoside triphosphate + Formate + proton  (cytosol)
   Genes: g.2243.peg.2068

30. GTP 7, 8-8, 9-Dihydrolase, EC 3.5.4.16
   2,5-Diaminopyrimidine nucleoside triphosphate -> 2,5-Diamino-6-(5-triphosphoryl-3,4-trihydroxy-2-oxopentyl)- amino-4-oxopyrimidine  (cytosol)
   Genes: g.2243.peg.2068

31. 2-Amino-4-Hydroxy-6- (Erythro-1, 2, 3-Trihydroxypropyl) Dihydropteridine Triphosphate 7, 8-8, 9-Dihydrolase, EC 3.5.4.16
   7,8-dihydroneopterin 3-triphosphate(4-) + Water -> 2,5-Diamino-6-(5-triphosphoryl-3,4-trihydroxy-2-oxopentyl)- amino-4-oxopyrimidine  (cytosol)
   Genes: g.2243.peg.2068

Genes: 553177.6.2124.peg, 553177.6.2419.peg, 553177.6.2420_22.peg, g.2243.peg.552, 553177.6.2534.peg, g.2243.peg.154, 553177.6.1782_12.peg, 553177.6.464_11_19.peg, 553177.6.335_7.peg, 553177.6.peg.335, g.2243.peg.312, 553177.6.peg.1864, 553177.6.1864.peg, g.2243.peg.1572, 553177.6.peg.464, g.2243.peg.2595, g.2243.peg.2187, g.2243.peg.490, g.2243.peg.515, 553177.6.1869.peg, 553177.6.peg.1869, g.2243.peg.132, g.2243.peg.2314, g.2243.peg.2068

Subsystem: Folate metabolism